A KEGG organism pathway
Organism: Herpailurus yagouaroundi (jaguarundi) (Eukaryotes > Animals > Mammals > Carnivora)
Derived from the reference map by orthology, which does not show that the pathway is active here.

## Reaction sequence 1
(1) Propanoyl-CoA => (S)-Methylmalonyl-CoA. ATP + Propanoyl-CoA + HCO3- <=> ADP + Orthophosphate + (S)-Methylmalonyl-CoA (R01859, EC 6.4.1.3). Catalysed by propionyl-CoA carboxylase alpha subunit: PCCA (121037754); propionyl-CoA carboxylase beta subunit: PCCB (121034178).
(2) (S)-Methylmalonyl-CoA <=> (R)-Methylmalonyl-CoA. (R)-Methylmalonyl-CoA <=> (S)-Methylmalonyl-CoA (R02765, EC 5.1.99.1). Catalysed by methylmalonyl-CoA/ethylmalonyl-CoA epimerase: MCEE (121042518).
(3) (R)-Methylmalonyl-CoA <=> Succinyl-CoA (R00833, EC 5.4.99.2). Catalysed by methylmalonyl-CoA mutase: MMUT (121029556).

## Reaction sequence 2 (genes listed for only part of it)
(1) Propanoyl-CoA <=> Propenoyl-CoA. Electron-transferring flavoprotein + Propanoyl-CoA <=> Reduced electron-transferring flavoprotein + Propenoyl-CoA (R04432, EC 1.3.8.1). Catalysed by butyryl-CoA dehydrogenase: ACADS (121010114). Alternatively: Propanoyl-CoA + Oxygen <=> Propenoyl-CoA + Hydrogen peroxide (R12356, EC 1.3.3.6). Catalysed by acyl-CoA oxidase: ACOX1 (121017941), ACOX3 (121038903).
(2) Propenoyl-CoA <=> 3-Hydroxypropionyl-CoA. 3-Hydroxypropionyl-CoA <=> Propenoyl-CoA + H2O (R03045, EC 4.2.1.17). Catalysed by enoyl-CoA hydratase: ECHS1 (121037438); enoyl-CoA hydratase / 3-hydroxyacyl-CoA dehydrogenase / 3,2-trans-enoyl-CoA isomerase: EHHADH (121034100); enoyl-CoA hydratase / long-chain 3-hydroxyacyl-CoA dehydrogenase: HADHA (121044215).
(3) 3-Hydroxypropionyl-CoA => 3-Hydroxypropanoate. 3-Hydroxypropanoate + CoA <=> 3-Hydroxypropionyl-CoA + H2O (R03158, EC 3.1.2.4). Catalysed by 3-hydroxyisobutyryl-CoA hydrolase: HIBCH (121030828).
(4) 3-Hydroxypropanoate <=> 3-Oxopropanoate. Reaction R01608. No gene is listed for this step.
(5) 3-Oxopropanoate => Acetyl-CoA. 3-Oxopropanoate + CoA + NAD+ <=> Acetyl-CoA + CO2 + NADH + H+ (R00705, EC 1.2.1.18, 1.2.1.27). Catalysed by malonate-semialdehyde dehydrogenase (acetylating) / methylmalonate-semialdehyde dehydrogenase: ALDH6A1 (121032033). Alternatively: 3-Oxopropanoate + CoA + NADP+ <=> Acetyl-CoA + CO2 + NADPH + H+ (R00706, EC 1.2.1.18). Catalysed by malonate-semialdehyde dehydrogenase (acetylating) / methylmalonate-semialdehyde dehydrogenase: ALDH6A1.

## Further reactions
* Propanoyl-CoA <=> Propionyladenylate. Propionyladenylate + CoA <=> AMP + Propanoyl-CoA (R00926, EC 6.2.1.1, 6.2.1.17). Catalysed by acetyl-CoA synthetase: ACSS2 (121012277), ACSS1 (121012577); propionyl-CoA synthetase: ACSS3 (121040691).
* Propionyladenylate <=> Propanoate. ATP + Propanoate <=> Diphosphate + Propionyladenylate (R01354, EC 6.2.1.1, 6.2.1.17). Catalysed by acetyl-CoA synthetase: ACSS2, ACSS1; propionyl-CoA synthetase: ACSS3.
* Thiamin diphosphate + 2-Oxobutanoate => 2-(alpha-Hydroxypropyl)thiamine diphosphate. 2-Oxobutanoate + Thiamin diphosphate <=> 2-(alpha-Hydroxypropyl)thiamine diphosphate + CO2 (R10996, EC 1.2.4.4). Catalysed by 2-oxoisovalerate dehydrogenase E1 component subunit alpha: BCKDHA (121018489); 2-oxoisovalerate dehydrogenase E1 component subunit beta: BCKDHB (121029711).
* 2-(alpha-Hydroxypropyl)thiamine diphosphate + Enzyme N6-(lipoyl)lysine <=> Enzyme N6-(S-propyldihydrolipoyl)lysine + Thiamin diphosphate (R10997, EC 1.2.4.4). Catalysed by 2-oxoisovalerate dehydrogenase E1 component subunit alpha: BCKDHA; 2-oxoisovalerate dehydrogenase E1 component subunit beta: BCKDHB.
* Enzyme N6-(S-propyldihydrolipoyl)lysine => Enzyme N6-(dihydrolipoyl)lysine + Propanoyl-CoA. Propanoyl-CoA + Enzyme N6-(dihydrolipoyl)lysine <=> CoA + Enzyme N6-(S-propyldihydrolipoyl)lysine (R10998, EC 2.3.1.168). Catalysed by 2-oxoisovalerate dehydrogenase E2 component (dihydrolipoyl transacylase): DBT (121027556).
* Enzyme N6-(dihydrolipoyl)lysine => Enzyme N6-(lipoyl)lysine. Enzyme N6-(dihydrolipoyl)lysine + NAD+ <=> Enzyme N6-(lipoyl)lysine + NADH + H+ (R07618, EC 1.8.1.4). Catalysed by dihydrolipoyl dehydrogenase: DLD (121028899).
* beta-Alanine <=> 3-Oxopropanoate. beta-Alanine + 2-Oxoglutarate <=> 3-Oxopropanoate + L-Glutamate (R00908, EC 2.6.1.19). Catalysed by 4-aminobutyrate aminotransferase / (S)-3-amino-2-methylpropionate transaminase: ABAT (121019548).
* Acetyl-CoA => Malonyl-CoA. ATP + Acetyl-CoA + HCO3- <=> ADP + Orthophosphate + Malonyl-CoA (R00742, EC 6.4.1.2). Catalysed by acetyl-CoA carboxylase / biotin carboxylase 2: ACACB (121010188); acetyl-CoA carboxylase / biotin carboxylase 1: ACACA (121017073).
* Malonyl-CoA => Acetyl-CoA. Malonyl-CoA <=> Acetyl-CoA + CO2 (R00233, EC 4.1.1.9). Catalysed by malonyl-CoA decarboxylase: MLYCD (121009859).
* (S)-Methylmalonyl-CoA => Propanoyl-CoA. (S)-Methylmalonyl-CoA <=> Propanoyl-CoA + CO2 (R00923, EC 4.1.1.-). Catalysed by ethylmalonyl-CoA/methylmalonyl-CoA decarboxylase: ECHDC1 (121030024).
* (S)-Methylmalonate semialdehyde => Propanoyl-CoA. (S)-Methylmalonate semialdehyde + CoA + NAD+ <=> Propanoyl-CoA + CO2 + NADH + H+ (R00935, EC 1.2.1.27). Catalysed by malonate-semialdehyde dehydrogenase (acetylating) / methylmalonate-semialdehyde dehydrogenase: ALDH6A1.
* Succinate <=> Succinyl-CoA. GTP + Succinate + CoA <=> GDP + Orthophosphate + Succinyl-CoA (R00432, EC 6.2.1.4). Catalysed by succinyl-CoA synthetase alpha subunit: SUCLG1 (121019183); succinyl-CoA synthetase beta subunit: SUCLA2 (121012961), SUCLG2 (121016747).
* 2-Hydroxybutanoic acid <=> 2-Oxobutanoate. 2-Hydroxybutanoic acid + NAD+ <=> 2-Oxobutanoate + NADH + H+ (R01000, EC 1.1.1.27). Catalysed by L-lactate dehydrogenase: 121012005, LDHAL6B (121013258), LDHB (121038825), 121042049, 121043685, 121043692.

## Compounds on the reference map, across all species
Acetyl-CoA; Oxaloacetate; Succinate; Thiamin diphosphate; Malonyl-CoA; Succinyl-CoA; beta-Alanine; Propanoyl-CoA; 2-Oxobutanoate; Glycerone phosphate; Propanoate; (S)-Lactate; 3-Oxopropanoate; (S)-Lactaldehyde; Propanal; Acrylic acid; Methylglyoxal; Propane-1,2-diol; (S)-Methylmalonyl-CoA; Propynoate; Lactoyl-CoA; Propenoyl-CoA; 3-Hydroxypropanoate; (R)-Methylmalonyl-CoA; Methylmalonate; 2-Methylcitrate; beta-Alanyl-CoA; Propanoyl phosphate; (Z)-But-2-ene-1,2,3-tricarboxylate; (2S,3R)-3-Hydroxybutane-1,2,3-tricarboxylate; Hydroxyacetone; 3-Hydroxypropionyl-CoA; Propane-1-ol; Propionyladenylate; 2-Hydroxybutanoic acid; 3-Oxopropionyl-CoA; (S)-Methylmalonate semialdehyde; Enzyme N6-(lipoyl)lysine; Enzyme N6-(dihydrolipoyl)lysine; 2-(alpha-Hydroxypropyl)thiamine diphosphate; Enzyme N6-(S-propyldihydrolipoyl)lysine; 2-Methyl-trans-aconitate

Name of this pathway: Propanoate metabolism - Herpailurus yagouaroundi (jaguarundi)
KEGG pathway pyu00640
Class: Metabolism > Carbohydrate metabolism

## Modules complete in this genome
* Propanoyl-CoA metabolism, propanoyl-CoA => succinyl-CoA (M00741)

## Related pathways
* Glycolysis / Gluconeogenesis; Citrate cycle (TCA cycle); Glycine, serine and threonine metabolism; Cysteine and methionine metabolism; Valine, leucine and isoleucine degradation; beta-Alanine metabolism; Pyruvate metabolism; Pantothenate and CoA biosynthesis
